2-deoxy-D-ribose 1-phosphate degradation in Actinoplanes campanulatus

Class: Carbohydrate degradation. Proteins placed by automatic annotation (unreviewed entries).

Sub-pathway: D-glyceraldehyde 3-phosphate and acetaldehyde from 2-deoxy-alpha-D-ribose 1-phosphate
Step 2 of 2: deoxyribose-phosphate aldolase (EC 4.1.2.4). Genes: deoC (FHR83_001617, A0A7W5FD07)
  2-deoxy-D-ribose 5-phosphate = D-glyceraldehyde 3-phosphate + acetaldehyde [RHEA:12821]
